MapMan bin: Photosynthesis > calvin cycle > ribulose-1,5-bisphosphat carboxylase/oxygenase (RuBisCo) activity > RuBisCo assembly > CPN60 assembly chaperone complex > CPN60b component
Species: Ostreococcus lucimarinus
Database: MapMan bin assignment (Mercator4 X4, Ensembl Plants 39)
Identifier: 1.2.1.2.1.2
Parent bin: Photosynthesis > calvin cycle > ribulose-1,5-bisphosphat carboxylase/oxygenase (RuBisCo) activity > RuBisCo assembly > CPN60 assembly chaperone complex

Genes assigned to this bin (1):
- CPN60B (chaperonin 60 beta chain, chloroplast)
